EMBL GEMs Fluoribacter dumoffii NY 23: PHAs Metabolism
Organism: Fluoribacter dumoffii NY 23
24 reactions and 2 genes.
The model file names no subsystems; reactions are grouped by the subsystem or pathway that their identifiers have in BiGG, VMH, KEGG or MetaCyc, so a group may be only a fragment of its pathway.

- (R)-3-Hydroxydecanoyl-[acyl-carrier protein] + CoA <=> Acyl carrier protein + (R)-Hydroxydecanoyl-CoA in the cytosol. 3 Hydroxyacyl ACPCoA Transacylase, no gene assigned.
- (R)-3-Hydroxydodecanoyl-[acyl-carrier protein] + CoA <=> Acyl carrier protein + (R)-3-Hydroxydodecanoyl-CoA in the cytosol. 3 Hydroxyacyl ACPCoA Transacylase, no gene assigned.
- (R)-3-Hydroxytetradecanoyl-[acyl-carrier protein] + CoA <=> Acyl carrier protein + (R)-3-hydroxytetradecanoyl-coa in the cytosol. 3 Hydroxyacyl ACPCoA Transacylase, no gene assigned.
- (R)-3-Hydroxyhexanoyl-[acyl-carrier protein] + CoA <=> Acyl carrier protein + (R)-Hydroxyhexanoyl-CoA in the cytosol. 3 Hydroxyacyl ACPCoA Transacylase, no gene assigned.
- (R)-3-Hydroxyoctanoyl-[acyl-carrier protein] + CoA <=> Acyl carrier protein + (R)-Hydroxyoctanoyl-CoA in the cytosol. 3 Hydroxyacyl ACPCoA Transacylase, no gene assigned.
- (R)-Hydroxyoctanoyl-CoA + Medium-chain length Polyhydroxyalkanoate growing. => CoA + C8:0-Medium-chain length Polyhydroxyalkanoate. in the cytosol. PHAPC80, encoded by KYQ_RS12785.
- CoA + C8:0-Medium-chain length Polyhydroxyalkanoate. => (R)-Hydroxyoctanoyl-CoA + Medium-chain length Polyhydroxyalkanoate growing. in the cytosol. DPHAPC80, no gene assigned.
- 3-Oxooctanoyl-CoA + H+ + NADPH <=> NADP+ + (R)-Hydroxyoctanoyl-CoA in the cytosol. 3R  3 Hydroxyacyl CoANADP oxidoreductase (EC 1.1.1.36), encoded by fabG.
- (R)-Hydroxydecanoyl-CoA + Medium-chain length Polyhydroxyalkanoate growing. => CoA + C10:0-Medium-chain length Polyhydroxyalkanoate. in the cytosol. PHAPC100, encoded by KYQ_RS12785.
- CoA + C10:0-Medium-chain length Polyhydroxyalkanoate. => (R)-Hydroxydecanoyl-CoA + Medium-chain length Polyhydroxyalkanoate growing. in the cytosol. DPHAPC100, no gene assigned.
- 3-Oxodecanoyl-CoA + H+ + NADPH <=> NADP+ + (R)-Hydroxydecanoyl-CoA in the cytosol. 3R  3 Hydroxyacyl CoANADP oxidoreductase (EC 1.1.1.36), encoded by fabG.
- (R)-3-Hydroxydodecanoyl-CoA + Medium-chain length Polyhydroxyalkanoate growing. => CoA + C12:0-Medium-chain length Polyhydroxyalkanoate. in the cytosol. PHAPC120, encoded by KYQ_RS12785.
- CoA + C12:0-Medium-chain length Polyhydroxyalkanoate. => (R)-3-Hydroxydodecanoyl-CoA + Medium-chain length Polyhydroxyalkanoate growing. in the cytosol. DPHAPC120, no gene assigned.
- 3-Oxododecanoyl-CoA + H+ + NADPH <=> NADP+ + (R)-3-Hydroxydodecanoyl-CoA in the cytosol. R  Hydroxyacyl CoANADP oxidoreductase, encoded by fabG.
- (R)-Hydroxydodecanoyl-5-en-CoA + Medium-chain length Polyhydroxyalkanoate growing. => CoA + C12:1-Medium-chain length Polyhydroxyalkanoate. in the cytosol. PHAPC121, encoded by KYQ_RS12785.
- CoA + C12:1-Medium-chain length Polyhydroxyalkanoate. => (R)-Hydroxydodecanoyl-5-en-CoA + Medium-chain length Polyhydroxyalkanoate growing. in the cytosol. DPHAPC121, no gene assigned.
- (R)-3-hydroxytetradecanoyl-coa + Medium-chain length Polyhydroxyalkanoate growing. => CoA + C14:0-Medium-chain length Polyhydroxyalkanoate. in the cytosol. PHAPC140, encoded by KYQ_RS12785.
- CoA + C14:0-Medium-chain length Polyhydroxyalkanoate. => (R)-3-hydroxytetradecanoyl-coa + Medium-chain length Polyhydroxyalkanoate growing. in the cytosol. DPHAPC140, no gene assigned.
- 3-Oxotetradecanoyl-CoA + H+ + NADPH <=> NADP+ + (R)-3-hydroxytetradecanoyl-coa in the cytosol. 3R  3 Hydroxyacyl CoANADP oxidoreductase (EC 1.1.1.36), encoded by fabG.
- (R)-3-hydroxy-cis-myristol-7-eoyl-CoA + Medium-chain length Polyhydroxyalkanoate growing. => CoA + C14:1-Medium-chain length Polyhydroxyalkanoate. in the cytosol. PHAPC141, encoded by KYQ_RS12785.
- CoA + C14:1-Medium-chain length Polyhydroxyalkanoate. => (R)-3-hydroxy-cis-myristol-7-eoyl-CoA + Medium-chain length Polyhydroxyalkanoate growing. in the cytosol. DPHAPC141, no gene assigned.
- (R)-Hydroxyhexanoyl-CoA + Medium-chain length Polyhydroxyalkanoate growing. => CoA + C6:0-Medium-chain length Polyhydroxyalkanoate in the cytosol. PHAPC60, encoded by KYQ_RS12785.
- CoA + C6:0-Medium-chain length Polyhydroxyalkanoate => (R)-Hydroxyhexanoyl-CoA + Medium-chain length Polyhydroxyalkanoate growing. in the cytosol. DPHAPC60, no gene assigned.
- 3-Oxohexanoyl-CoA + H+ + NADPH <=> NADP+ + (R)-Hydroxyhexanoyl-CoA in the cytosol. 3R  3 Hydroxyacyl CoANADP oxidoreductase (EC 1.1.1.36), encoded by fabG.

Genes: KYQ_RS12785, fabG